Pathway: Alanine, aspartate and glutamate metabolism - Solimonas sp. K1W22B-7
KEGG pathway sok00250
Organism: Solimonas sp. K1W22B-7 (Prokaryotes > Bacteria > other Gammaproteobacteria > Solimonas)
The steps and any description are KEGG's general ones. This genome's genes are matched to them by orthology.
Only part of this genome's gene assignments is listed here.
Class: Metabolism > Amino acid metabolism

## Reactions
L-Glutamate => L-Glutamine. ATP + L-Glutamate + Ammonia <=> ADP + Orthophosphate + L-Glutamine (R00253, EC 6.3.1.2). Catalysed by glutamine synthetase: D0B54_01120.
L-Glutamine => Ammonia + L-Glutamate. L-Glutamine + H2O <=> L-Glutamate + Ammonia (R00256, EC 3.5.1.2). Catalysed by glutaminase: glsA (D0B54_09400).
L-Glutamine => D-Glucosamine 6-phosphate. L-Glutamine + D-Fructose 6-phosphate <=> L-Glutamate + D-Glucosamine 6-phosphate (R00768, EC 2.6.1.16). Catalysed by glutamine---fructose-6-phosphate transaminase (isomerizing): glmS (D0B54_01020), glmS (D0B54_02650).
L-Aspartate <=> Oxaloacetate. L-Aspartate + 2-Oxoglutarate <=> Oxaloacetate + L-Glutamate (R00355, EC 2.6.1.1). Catalysed by aspartate aminotransferase: D0B54_15435.
L-Aspartate => N-Carbamoyl-L-aspartate. Carbamoyl phosphate + L-Aspartate <=> Orthophosphate + N-Carbamoyl-L-aspartate (R01397, EC 2.1.3.2). Catalysed by aspartate carbamoyltransferase catalytic subunit: D0B54_14655.
L-Aspartate => N-(L-Arginino)succinate. ATP + L-Citrulline + L-Aspartate <=> AMP + Diphosphate + N-(L-Arginino)succinate (R01954, EC 6.3.4.5). Catalysed by argininosuccinate synthase: D0B54_17280.
N-(L-Arginino)succinate => Fumarate. N-(L-Arginino)succinate <=> Fumarate + L-Arginine (R01086, EC 4.3.2.1). Catalysed by argininosuccinate lyase: argH (D0B54_22275).
